A KEGG organism pathway
Organism: Bacillus methanolicus (Prokaryotes > Bacteria > Bacilli > Bacillus)
The steps and any description are KEGG's general ones. This genome's genes are matched to them by orthology.

[Genes]
rpoB (BMMGA3_00655): DNA-directed RNA polymerase subunit beta [K03043; EC 2.7.7.6]
rpoC (BMMGA3_00660): DNA-directed RNA polymerase subunit beta' [K03046; EC 2.7.7.6]
rpoA (BMMGA3_00835): DNA-directed RNA polymerase subunit alpha [K03040; EC 2.7.7.6]
BMMGA3_05855: hypothetical protein [K03060; EC 2.7.7.6]
BMMGA3_16145: DNA-directed RNA polymerase subunit delta [K03048]

The pathway described above: RNA polymerase - Bacillus methanolicus
KEGG pathway bmet03020
Class: Genetic Information Processing > Transcription
